Pentose phosphate pathway in Thermosipho africanus TCF52B

Genome GCF_000021285.1 (Thermotogota); 4 of 8 orthologous groups present.

- Rpe, Ribulose-5-phosphate 3-epimerase (COG0036; EC 5.1.3.1): THA_RS09360 (WP_012580461.1, 213 aa)
  D-ribulose 5-phosphate = D-xylulose 5-phosphate
- RpiB, Ribose 5-phosphate isomerase B (COG0698; EC 5.3.1.6): THA_RS07900 (WP_004102294.1, 145 aa)
  aldehydo-D-ribose 5-phosphate = D-ribulose 5-phosphate
- TktA, Transketolase (COG0021; EC 2.2.1.1): THA_RS00265 (WP_004103377.1, 620 aa)
  D-sedoheptulose 7-phosphate + D-glyceraldehyde 3-phosphate = aldehydo-D-ribose 5-phosphate + D-xylulose 5-phosphate
- TalB, Transaldolase (COG0176; EC 2.2.1.2): THA_RS09185 (WP_012580448.1, 216 aa)
  D-sedoheptulose 7-phosphate + D-glyceraldehyde 3-phosphate = D-erythrose 4-phosphate + beta-D-fructose 6-phosphate
Not found in this genome: Zwf (COG0364), Pgl (COG0363), Gnd (COG0362), RpiA (COG0120)
